Rubisco shunt in Spirodela polyrhiza

Organism: Spirodela polyrhiza. PlantSEED functional roles with their genes and reactions; genes were assigned by protein similarity to curated Arabidopsis enzymes.

Pyruvate kinase (EC 2.7.1.40)
  genes: Spipo5G0060600, Spipo8G0044300, Spipo13G0000700, Spipo4G0089800, Spipo9G0046500, Spipo3G0089700, Spipo9G0022800, Spipo9G0003100, Spipo16G0033500, Spipo1G0040900
  ATP + Pyruvate <=> ADP + Phosphoenolpyruvate + H+
Enolase (EC 4.2.1.11)
  genes: Spipo23G0007200, Spipo16G0006100, Spipo10G0041100
  2-Phospho-D-glycerate <=> H2O + Phosphoenolpyruvate
Protein CP12, regulation of Calvin cycle via association/dissociation of PRK/CP12/GAPDH complex
  genes: Spipo12G0040500, Spipo5G0013800, Spipo0G0148300, Spipo29G0002100, Spipo7G0070300
  NADP + Phosphate + Glyceraldehyde3-phosphate <=> NADPH + H+ + 1,3-Bisphospho-D-glycerate
  ATP + D-Ribulose5-phosphate <=> ADP + H+ + D-Ribulose 1,5-bisphosphate
2,3-bisphosphoglycerate-dependent phosphoglycerate mutase (EC 5.4.2.11)
  genes: Spipo15G0009400
  2-Phospho-D-glycerate <=> 3-Phosphoglycerate
2,3-bisphosphoglycerate-independent phosphoglycerate mutase (EC 5.4.2.12)
  genes: Spipo12G0013500, Spipo22G0022500
  2-Phospho-D-glycerate <=> 3-Phosphoglycerate
Ribulose bisphosphate carboxylase large chain (EC 4.1.1.39)
  genes: Spipo0G0168300
  O2 + D-Ribulose 1,5-bisphosphate => 2 H+ + 3-Phosphoglycerate + 2-Phosphoglycolate
  H2O + CO2 + D-Ribulose 1,5-bisphosphate <=> 2 H+ + 2 3-Phosphoglycerate
Ribulose bisphosphate carboxylase small chain (EC 4.1.1.39)
  genes: Spipo10G0010300, Spipo19G0027700, Spipo14G0042700, Spipo30G0009500
  O2 + D-Ribulose 1,5-bisphosphate => 2 H+ + 3-Phosphoglycerate + 2-Phosphoglycolate
  H2O + CO2 + D-Ribulose 1,5-bisphosphate <=> 2 H+ + 2 3-Phosphoglycerate
Transketolase (EC 2.2.1.1)
  genes: Spipo0G0117900, Spipo1G0088800
  Glyceraldehyde3-phosphate + beta-D-Fructose 6-phosphate <=> D-Xylulose5-phosphate + D-Erythrose4-phosphate
  Glyceraldehyde3-phosphate + Sedoheptulose7-phosphate <=> ribose-5-phosphate + D-Xylulose5-phosphate
Ribose 5-phosphate isomerase A (EC 5.3.1.6)
  genes: Spipo3G0090700
  ribose-5-phosphate <=> D-Ribulose5-phosphate
Phosphoribulokinase (EC 2.7.1.19)
  genes: Spipo30G0006100
  ATP + D-Ribulose5-phosphate <=> ADP + H+ + D-Ribulose 1,5-bisphosphate
Transaldolase (EC 2.2.1.2)
  genes: Spipo11G0033400, Spipo13G0022400
  Glyceraldehyde3-phosphate + Sedoheptulose7-phosphate <=> D-Erythrose4-phosphate + beta-D-Fructose 6-phosphate
Ribulose-phosphate 3-epimerase (EC 5.1.3.1)
  genes: Spipo9G0062700, Spipo25G0001700
  D-Ribulose5-phosphate <=> D-Xylulose5-phosphate

Class: Central Carbon

MetaCyc pathways covered: Rubisco shunt